Salmonella enterica subsp. enterica serovar Enteritidis str. EC20120685

Carbohydrate-active enzymes of this genome, by CAZy family (locus or protein name [GenBank protein]).
Taxonomy ID: 1412534
Lineage: cellular organisms; Bacteria; Pseudomonadati; Pseudomonadota; Gammaproteobacteria; Enterobacterales; Enterobacteriaceae; Salmonella; Salmonella enterica; Salmonella enterica subsp. enterica; Salmonella enterica subsp. enterica serovar Enteritidis
Glycoside Hydrolases (GH) in 58 proteins; GlycosylTransferases (GT) in 51 proteins; Carbohydrate Esterases (CE) in 4 proteins; Carbohydrate-Binding Modules (CBM) in 13 proteins

GH1
  AV12_20755 (fragment) [AHT56946.1]
  AV12_25895 (fragment) [AHT57068.1]
  AV12_39475 [AMN99449.1]
GH3
  AV12_37380 [AMN99051.1]
  AV12_36600 [AMN98902.1]
GH4
  AV12_29320 [AHT56199.1]
  AV12_12300 (fragment) [AHT55100.1]
GH8
  AV12_24740 (fragment) [AHT55864.1]
  AV12_40770 [AMN99696.1]
GH13
  AV12_07590 (fragment) [AHT54810.1]
  AV12_10680 (fragment) [AHT54999.1]
  AV12_10690 (fragment) [AHT56654.1]
  AV12_30190 (fragment) [AHT57178.1]
  AV12_10685 (fragment) [AHT56653.1]
  AV12_34160 [AMN98456.1]
  AV12_40895 (MalS) [AMN99718.1]
  AV12_35525 [AMN98700.1]
  AV12_42530 [AMO00018.1]
GH18+CBM5
  AV12_31275 [AMN97911.1]
GH19
  AV12_08360 (fragment) [AHT54862.1]
GH19+CBM73
  AV12_01730 [AHT54464.1]
GH23
  AV12_08870 (EmtA) [AHT54899.1]
  AV12_19500 (fragment) [AHT55491.1]
  AV12_21205 (MltC) (fragment) [AHT56960.1]
  AV12_39040 [AMN99368.1]
  AV12_38600 [AMN99288.1]
  AV12_42845 [AMO00076.1]
GH23+CBM50+CBM50
  AV12_01875 (MltD) [AHT54476.1]
GH24
  AV12_24615 (fragment) [AHT55858.1]
  AV12_34440 [AMN98509.1]
GH31
  AV12_41090 [AMN99757.1]
  AV12_31315 [AMN97919.1]
  AV12_27465 [AHT56073.2]
GH33
  AV12_36440 [AMN98873.1]
GH37
  AV12_08880 (TreA) (fragment) [AHT56592.1]
  AV12_24600 (fragment) [AHT57040.1]
  AV12_40730 (TreF) [AMN99688.1]
GH43
  AV12_31620 [AMN97978.1]
GH73
  AV12_25120 [AHT55890.1]
  AV12_36685 (FlgJ) [AMN98919.1]
GH77
  AV12_40510 (MalQ) [AMN99645.1]
GH102
  AV12_20280 (MltA) [AHT55544.1]
GH103
  AV12_19180 [AHT55463.1]
GH105
  AV12_07925 (fragment) [AHT56577.1]
  AV12_34300 [AMN98484.1]
GH108
  AV12_00110 [AHT54367.1]
  AV12_10010 (fragment) [AHT54958.1]
GH127
  AV12_25210 (fragment) [AHT57056.1]
  AV12_40930 [AMN99725.1]
GH186
  AV12_13545 (MdoG) [AHT56727.2]
  AV12_35330 (MdoD) [AMN98664.1]
GHnc
  AV12_41180 [AMN99773.1]
GT1
  AV12_18780 (fragment) [AHT56898.1]
  AV12_38780 [AMN99319.1]
GT2
  AV12_14650 [AHT55244.1]
  AV12_14625 [AHT55243.1]
  AV12_25435 [AHT55911.1]
  AV12_14455 [AHT55230.1]
  AV12_16665 (short fragment) [AHT55340.1]
  AV12_14445 [AHT55229.1]
  AV12_36780 [AMN98937.1]
  AV12_37730 [AMN99117.1]
  AV12_32715 [AMN98187.1]
  AV12_40780 (BcsA) [AMN99698.1]
GT4
  AV12_25500 [AHT55921.1]
  AV12_25515 [AHT55923.1]
  AV12_25475 [AHT55916.1]
  AV12_14555 (fragment) [AHT55237.1]
  AV12_14450 (fragment) [AHT56760.1]
  AV12_14600 (fragment) [AHT56765.1]
  AV12_37155 [AMN99008.1]
  AV12_37180 [AMN99013.1]
GT5
  AV12_24125 (GlgA) [AHT55827.1]
GT8
  AV12_25495 [AHT55920.1]
  AV12_25490 [AHT55919.1]
GT9
  AV12_25465 [AHT55914.1]
  AV12_25520 [AHT55924.1]
  AV12_41015 [AMN99742.1]
GT19
  AV12_01700 (LpxB) (fragment) [AHT56396.1]
  AV12_31870 (LpxB) [AMN98027.1]
GT20
  AV12_07815 (fragment) [AHT57210.1]
  AV12_34235 [AMN98471.1]
GT26
  AV12_26880 [AHT56028.1]
GT28
  AV12_00875 (fragment) [AHT56369.1]
  AV12_31570 (MurG) [AMN97968.1]
GT30
  AV12_41025 [AMN99744.1]
GT35
  AV12_24120 (fragment) [AHT57028.1]
  AV12_40515 [AMN99646.1]
  AV12_40560 [AMN99655.1]
GT51
  AV12_22680 (MtgA) [AHT55713.1]
  AV12_17860 (fragment) [AHT56875.1]
  AV12_31745 (MrcB) [AMN98002.1]
  AV12_40460 (MrcA) [AMN99635.1]
  AV12_38475 [AMN99264.1]
GT56
  AV12_26870 [AHT56026.1]
GT73
  AV12_25480 [AHT55917.1]
GT83
  AV12_15930 (ArnT) [AHT55309.1]
GT119
  AV12_31565 [AMN97967.1]
  AV12_32920 [AMN98228.1]
GT120
  AV12_26875 [AHT56027.2]
GT121
  AV12_25470 [AHT55915.1]
GTnc
  AV12_37205 [AMN99018.1]
  AV12_28445 [AHT56146.1]
CE8
  AV12_05325 (fragment) [AHT56498.1]
  AV12_33310 [AMN98298.1]
CE9
  AV12_33040 (NagA) [AMN98250.1]
CE11
  AV12_00920 (fragment) [AHT54425.1]
CBM34+GH13
  AV12_32255 [AMN98099.1]
CBM48+GH13
  AV12_24140 (fragment) [AHT57029.1]
  AV12_35530 [AMN98701.1]
  AV12_40570 [AMN99657.1]
  AV12_35520 [AMN98699.1]
  AV12_40575 [AMN99658.1]
CBM50
  AV12_08070 [AHT54835.1]
  AV12_18940 [AHT55445.1]
  AV12_39130 (NlpD) [AMN99381.1]
  AV12_39450 [AMO00144.1]